Organism: Aerophototrophica crusticola. Proteins placed by automatic annotation (unreviewed entries).

Sub-pathway: (R)-lactate from methylglyoxal
Step 2 of 2: hydroxyacylglutathione hydrolase (EC 3.1.2.6). Genes: gloB (HHL28_00910, A0A858R3A5)
  an S-(2-hydroxyacyl)glutathione + H2O = a 2-hydroxy carboxylate + glutathione + H(+) [RHEA:21864]

Not placed at a step:
Other members. Genes: gloA (HHL28_03225, A0A858R4D0)

Pathway: methylglyoxal degradation (secondary metabolite metabolism) in Aerophototrophica crusticola.
